Organism: Sphingomonas mucosissima. Proteins placed by automatic annotation (unreviewed entries).

Sub-pathway: dimethylallyl diphosphate from (2E)-4-hydroxy-3-methylbutenyl diphosphate
Step 1 of 1: 4-hydroxy-3-methylbut-2-enyl diphosphate reductase (EC 1.17.7.4). Genes: ispH (SPMU_31510, A0A245ZEX2)
  isopentenyl diphosphate + 2 oxidized [2Fe-2S]-[ferredoxin] + H2O = (2E)-4-hydroxy-3-methylbut-2-enyl diphosphate + 2 reduced [2Fe-2S]-[ferredoxin] + 2 H(+) [RHEA:24488]
  dimethylallyl diphosphate + 2 oxidized [2Fe-2S]-[ferredoxin] + H2O = (2E)-4-hydroxy-3-methylbut-2-enyl diphosphate + 2 reduced [2Fe-2S]-[ferredoxin] + 2 H(+) [RHEA:24825]

Pathway: dimethylallyl diphosphate biosynthesis (isoprenoid biosynthesis) in Sphingomonas mucosissima.
